Pathway: Nicotinate and nicotinamide metabolism - Nocardia tengchongensis
KEGG pathway ntc00760
Organism: Nocardia tengchongensis (Prokaryotes > Bacteria > Actinomycetota > Nocardia)
Projected from a reference pathway through KEGG orthologs, so not all of it need apply to this organism.
Class: Metabolism > Metabolism of cofactors and vitamins

[NAD biosynthesis, aspartate => quinolinate => NAD (module M00115, partly present)]
1) L-Aspartate => Iminoaspartate. Reaction R00481 or R07410 or R07407. No gene is listed for this step.
2) Iminoaspartate => Quinolinate. Quinolinate + 2 H2O + Orthophosphate <=> Iminoaspartate + Glycerone phosphate (R04292, EC 2.5.1.72). Catalysed by quinolinate synthase: nadA (KHQ06_18090).
3) Quinolinate => Nicotinate D-ribonucleotide. Nicotinate D-ribonucleotide + Diphosphate + CO2 <=> Quinolinate + 5-Phospho-alpha-D-ribose 1-diphosphate (R03348, EC 2.4.2.19). Catalysed by nicotinate-nucleotide pyrophosphorylase (carboxylating): KHQ06_18100.
4) Nicotinate D-ribonucleotide <=> Deamino-NAD+. ATP + Nicotinate D-ribonucleotide <=> Diphosphate + Deamino-NAD+ (R03005, EC 2.7.7.18). Catalysed by nicotinate-nucleotide adenylyltransferase: nadD (KHQ06_35025).
5) Deamino-NAD+ => NAD+. ATP + Deamino-NAD+ + Ammonia <=> AMP + Diphosphate + NAD+ (R00189, EC 6.3.1.5). Catalysed by NAD+ synthase: nadE (KHQ06_34830). Alternatively: ATP + Deamino-NAD+ + L-Glutamine + H2O <=> AMP + Diphosphate + NAD+ + L-Glutamate (R00257, EC 6.3.5.1). Catalysed by NAD+ synthase (glutamine-hydrolysing): KHQ06_28465.

[Further reactions]
Succinate semialdehyde => Succinate. Succinate semialdehyde + NAD+ + H2O <=> Succinate + NADH + H+ (R00713, EC 1.2.1.16). Catalysed by succinate-semialdehyde dehydrogenase / glutarate-semialdehyde dehydrogenase: KHQ06_07795, KHQ06_10290, KHQ06_23120.
Succinate semialdehyde => Succinate. Succinate semialdehyde + NADP+ + H2O <=> Succinate + NADPH + H+ (R00714, EC 1.2.1.16, 1.2.1.79). Catalysed by succinate-semialdehyde dehydrogenase / glutarate-semialdehyde dehydrogenase: KHQ06_07795, KHQ06_10290, KHQ06_23120.
Nicotinate D-ribonucleotide <=> Nicotinate. Nicotinate D-ribonucleotide + Diphosphate + ADP + Orthophosphate <=> Nicotinate + 5-Phospho-alpha-D-ribose 1-diphosphate + ATP + H2O + H+ (R01724, EC 6.3.4.21). Catalysed by nicotinate phosphoribosyltransferase: KHQ06_37880.
Nicotinate D-ribonucleotide => Nicotinate D-ribonucleoside. Nicotinate D-ribonucleotide + H2O <=> Nicotinate D-ribonucleoside + Orthophosphate (R03346, EC 3.1.3.5). Catalysed by 5'-nucleotidase: KHQ06_36025; 5'-nucleotidase: KHQ06_04295.
Nicotinate D-ribonucleoside <=> Nicotinate. Nicotinate D-ribonucleoside + Orthophosphate <=> Nicotinate + alpha-D-Ribose 1-phosphate + H+ (R02295, EC 2.4.2.1). Catalysed by purine-nucleoside phosphorylase: KHQ06_00700.
Deamino-NAD+ => Nicotinate D-ribonucleotide. Deamino-NAD+ + H2O <=> AMP + Nicotinate D-ribonucleotide (R03004, EC 3.6.1.22, 3.6.1.9). Catalysed by NAD+ diphosphatase: nudC (KHQ06_13400); nucleoside triphosphate diphosphatase: KHQ06_11125.
Nicotinamide => Nicotinate. Nicotinamide + H2O <=> Nicotinate + Ammonia (R01268, EC 3.5.1.19). Catalysed by nicotinamidase/pyrazinamidase: KHQ06_37890.
NAD+ => Nicotinamide D-ribonucleotide. NAD+ + H2O <=> AMP + Nicotinamide D-ribonucleotide (R00103, EC 3.6.1.22, 3.6.1.9). Catalysed by NAD+ diphosphatase: nudC; nucleoside triphosphate diphosphatase: KHQ06_11125.
Nicotinamide D-ribonucleotide <=> NAD+. ATP + Nicotinamide D-ribonucleotide <=> Diphosphate + NAD+ (R00137, EC 2.7.7.18). Catalysed by nicotinate-nucleotide adenylyltransferase: nadD.
NAD+ => NADP+. ATP + NAD+ <=> ADP + NADP+ (R00104, EC 2.7.1.23). Catalysed by NAD+ kinase: KHQ06_19120.
NAD+ => Nicotinamide. NAD+ + Histone N6-acetyl-L-lysine + H2O <=> Nicotinamide + Histone-L-lysine + O-Acetyl-ADP-ribose + H+ (R10633, EC 2.3.1.286). Catalysed by NAD-dependent protein deacetylase/lipoamidase: KHQ06_03630.
NAD+ => Nicotinamide. NAD+ + Protein N6-acetyl-L-lysine + H2O <=> Nicotinamide + Protein lysine + O-Acetyl-ADP-ribose + H+ (R10634, EC 2.3.1.286). Catalysed by NAD-dependent protein deacetylase/lipoamidase: KHQ06_03630.
NAD+ <=> NADP+. NADPH + NAD+ + H+ <=> NADP+ + NADH + H+ (R13176, EC 7.1.1.1). Catalysed by proton-translocating NAD(P)+ transhydrogenase subunit alpha: KHQ06_00405, KHQ06_00410; proton-translocating NAD(P)+ transhydrogenase subunit beta: KHQ06_00415.
Nicotinamide D-ribonucleotide => Nicotinate D-ribonucleotide. Nicotinamide D-ribonucleotide + H2O <=> Nicotinate D-ribonucleotide + Ammonia (R02322, EC 3.5.1.42). Catalysed by nicotinamide-nucleotide amidase: KHQ06_31605.
Nicotinamide D-ribonucleotide => Nicotinamide-beta-riboside. Nicotinamide D-ribonucleotide + H2O <=> Nicotinamide-beta-riboside + Orthophosphate (R02323, EC 3.1.3.5). Catalysed by 5'-nucleotidase: KHQ06_36025; 5'-nucleotidase: KHQ06_04295.
Nicotinamide-beta-riboside <=> Nicotinamide. Nicotinamide-beta-riboside + Orthophosphate <=> Nicotinamide + alpha-D-Ribose 1-phosphate (R02294, EC 2.4.2.1). Catalysed by purine-nucleoside phosphorylase: KHQ06_00700.
